Photosynthesis > photophosphorylation > photosystem I > PS-I complex > component PsaO
Miscanthus sinensis, MapMan bin assignment (PLAZA 5.0)

Identifier: 1.1.4.2.15
Parent bin: Photosynthesis > photophosphorylation > photosystem I > PS-I complex

Genes assigned to this bin (2):
- Misin11G072400
- Misin12G072400
